EMBL GEMs Actinopolymorpha cephalotaxi CPCC 202808, a genome-scale metabolic model of Actinopolymorpha cephalotaxi CPCC 202808: subsystems with one or two reactions
The model file names no subsystems; reactions are grouped by the subsystem or pathway that their identifiers have in BiGG, VMH, KEGG or MetaCyc, so a group may be only a fragment of its pathway.

- Coenzyme A + 3-Oxoadipyl-CoA -> Acetyl-CoA + Succinyl-CoA in the cytosol. 3-oxoadipyl-CoA thiolase (EC 2.3.1.174), encoded by WP_092882887.1 or WP_092883214.1.
Subsystem: Benzoate degradation

- 2 H2O + Alpha-L-Arabinan (3 subunits) -> 3 L-Arabinose in the extracellular space. Alpha-N-arabinofuranosidase, encoded by WP_092890584.1.
Subsystem: Pentose and glucuronate interconversions

- N-Acetyl-D-glucosamine 6-phosphate <-> N-Acetyl-D-glucosamine 1-phosphate in the cytosol. Phosphoacetylglucosamine mutase (EC 5.4.2.3), encoded by WP_092884113.1.
Subsystem: Aminosugars metabolism

- Acyl carrier protein + H2O -> Apoprotein + H+ + Pantetheine 4'-phosphate in the cytosol. [acyl-carrier-protein] phosphodiesterase (EC 3.1.4.14), encoded by WP_092889928.1.
Subsystem: Vitamins & Cofactor Biosynthesis

- AMP + Inorganic triphosphate <-> ADP + Diphosphate in the cytosol. Adenylate kinase (Inorganic triphosphate) (EC 2.7.4.3), encoded by WP_092884128.1.
- H+ + H2O + 5-Methylcytosine <-> Ammonium + Thymine in the cytosol. 5-Methylcytosine aminohydrolase (EC 3.5.4.1), encoded by WP_092882011.1.
Subsystem: Nucleotide Metabolism

- DAMP + DATP <-> 2 DADP in the cytosol. Adenylate kinase (d form), encoded by WP_092884128.1.
- ATP + H+ + Sulfate -> Adenosine 5'-phosphosulfate + Diphosphate in the cytosol. Sulfate adenylyltransferase (EC 2.7.7.4), encoded by WP_092885831.1 and WP_092885833.1.
Subsystem: Nucleotides

- Adenosine + GTP -> AMP + GDP + H+ in the cytosol. Adenosine kinase, encoded by WP_092882897.1.
- Adenosine + DGTP -> AMP + DGDP + H+ in the cytosol. Adenosine kinase, encoded by WP_092882897.1.
Subsystem: Purine synthesis

- Acetamide [extracellular space] <-> Acetamide [cytosol]. Acetamide transport, extracellular, no gene assigned.
Subsystem: Transport of unknown mechanism

- 5-amino-1-(5-phospho-D-ribosyl)imidazole + 2 H+ -> 4-Amino-5-hydroxymethyl-2-methylpyrimidine + Glycolaldehyde + Phosphate in the cytosol. 4 amino 5 hydroxymethyl 2 methylpyrimidine synthetase, no gene assigned.
- H2O + Thiamin -> 4-Amino-5-hydroxymethyl-2-methylpyrimidine + 4-Methyl-5-(2-hydroxyethyl)-thiazole + H+ in the cytosol. Thiaminase (EC 3.5.99.2), encoded by WP_092888648.1.
Subsystem: Thiamine metabolism

- 5-amino-1-(5-phospho-D-ribosyl)imidazole + CO2 <-> 5-amino-1-(5-phospho-D-ribosyl)imidazole-4-carboxylate + H+ in the cytosol. Phosphoribosylaminoimidazole carboxylase (EC 4.1.1.21), encoded by (WP_092880389.1 and WP_092880822.1) or (WP_092880472.1 and WP_092880822.1).
Subsystem: IMP Biosynthesis

- D-Glyceraldehyde + H+ + Nicotinamide adenine dinucleotide phosphate - reduced -> Glycerol + Nicotinamide adenine dinucleotide phosphate in the cytosol. Alcohol dehydrogenase  glycerol  NADP (EC 1.1.1.72), encoded by WP_092885876.1.
- D-Glyceraldehyde + H2O + Nicotinamide adenine dinucleotide -> (R)-Glycerate + 2 H+ + Nicotinamide adenine dinucleotide - reduced in the cytosol. D-Glyceraldehyde dehydrogenase (EC 1.2.1.3), encoded by WP_092880558.1.
Subsystem: Glycerolipid metabolism

- 2-Demethylmenaquinone 8 + S-Adenosyl-L-methionine + H+ -> S-Adenosyl-L-homocysteine + Menaquinol 8 in the cytosol. S-adenosylmethione:2-demthylmenaquinone methyltransferase (menaquinone 8), encoded by WP_092882383.1.
Subsystem: Ubiquinone Biosynthesis

- 199 H2O + Amylose (n=300 repeat units, alpha-1,4-glc) -> 100 D-Glucose + 100 Maltose in the extracellular space. Amylose hydrolysis by alpha-1,4-amylase, encoded by WP_092887465.1.
Subsystem: Starch metabolism

- L-Arginine + H2O -> Ornithine + Urea in the cytosol. Arginase (EC 3.5.3.1), encoded by WP_092883661.1.
Subsystem: Urea cycle/amino group metabolism

- Betaine aldehyde + H2O + Nicotinamide adenine dinucleotide -> Glycine betaine + 2 H+ + Nicotinamide adenine dinucleotide - reduced in the cytosol. Betaine-aldehyde dehydrogenase (EC 1.2.1.8), encoded by WP_092886468.1.
- Glycine + H+ + Lipoylprotein -> CO2 + S Aminomethyldihydrolipoylprotein in the cytosol. Glycine-cleavage complex (EC 1.4.4.2), encoded by WP_092884701.1.
Subsystem: Glycine, serine and threonine metabolism

- Betaine aldehyde + H2O + Nicotinamide adenine dinucleotide phosphate -> Glycine betaine + 2 H+ + Nicotinamide adenine dinucleotide phosphate - reduced in the cytosol. Betaine-aldehyde dehydrogenase (EC 1.2.1.8), encoded by WP_092886468.1.
- H2O + Choline sulfate -> Choline + H+ + Sulfate in the cytosol. CHOLINE-SULFATASE-RXN (EC 3.1.6.6), encoded by WP_092885359.1.
Subsystem: Alternate Carbon and Nitrogen source, Amines and Polyamines Metabolism

- Choline + Flavin adenine dinucleotide oxidized -> Betaine aldehyde + Flavin adenine dinucleotide reduced in the cytosol. Choline dehydrogenase  FAD dependent (EC 1.1.99.1), encoded by WP_092884823.1.
Subsystem: Other function

- Dihydroneopterin -> Glycolaldehyde + 2 Amino 4 hydroxy 6 hydroxymethyl 7 8 dihydropteridine in the cytosol. Dihydroneopterin aldolase, no gene assigned.
- Chorismate + Ammonium -> 4-amino-4-deoxychorismate + H2O in the cytosol. PABB (EC 2.6.1.85), no gene assigned.
Subsystem: Folate biosynthesis

- (S)-Dihydroorotate + Menaquinone 6 <-> Orotate + Menaquinol 6 in the cytosol. DHORD3 (EC 1.3.3.1), encoded by WP_092883670.1.
Subsystem: UTP/CTP de novo Synthesis

- Nicotinamide adenine dinucleotide phosphate + Reduced ferredoxin <-> H+ + Nicotinamide adenine dinucleotide phosphate - reduced + Oxidized ferredoxin in the cytosol. FRDO (EC 1.18.1.2), encoded by WP_092882404.1 and WP_092882405.1.
Subsystem: Respiratory chain

- D-Galactarate [extracellular space] + H+ [extracellular space] <-> D-Galactarate [cytosol] + H+ [cytosol]. D-galactarte transport via proton symport, reversible, no gene assigned.
- D-Glucarate [extracellular space] + H+ [extracellular space] <-> D-Glucarate [cytosol] + H+ [cytosol]. D-glucarate transport via proton symport, reversible, encoded by WP_092883719.1.
Subsystem: Putative Transporters

- 5,6,7,8-Tetrahydrofolate + S Aminomethyldihydrolipoylprotein -> 5,10-Methylenetetrahydrofolate + Ammonium + Dihydrolipolprotein in the cytosol. Glycine cleavage complex (EC 2.1.2.10), encoded by WP_092882920.1.
Subsystem: One carbon pool by folate

- 5 L Glutamyl L alanine -> L-Alanine + 5-Oxoproline in the cytosol. GGLUCT2, no gene assigned.
Subsystem: Membrane Metabolism

- 3 H2O + Beta-1,3/1,4-glucan (Barley, n=4, Glc beta1->3,4 Glc) -> 4 D-Glucose in the cytosol. Glucan hydrolysis by beta-1,4- and beta-1,3 glucosidase, encoded by WP_092885483.1 or WP_092886604.1 or WP_092888525.1.
- 5 H2O + Beta-1,3/1,4-glucan (Barley, n=6, Glc beta1->3,4 Glc) -> 6 D-Glucose in the cytosol. Glucan hydrolysis by beta-1,4- and beta-1,3 glucosidase, encoded by WP_092885483.1 or WP_092886604.1 or WP_092888525.1.
Subsystem: Glucan Metabolism

- 1124 H2O + Glycogen (n=1500 repeat units) (glc alpha 1,4/6 glc) -> 750 D-Glucose + 375 Maltose in the extracellular space. Glycogen hydrolysis by samylases, encoded by WP_092887465.1.
Subsystem: Glycogen Metabolism

- (R)-S-Lactoylglutathione <-> Reduced glutathione + Methylglyoxal in the cytosol. Glyoxalase I; Ni-dependent (EC 4.4.1.5), no gene assigned.
- ATP + D-Ribulose 5-phosphate -> ADP + H+ + D-Ribulose 1,5-bisphosphate in the cytosol. Phosphoribulokinase (EC 2.7.1.19), encoded by WP_092886444.1.
Subsystem: Calvin cycle/Pentose phosphate pathway

- Guanosine + H2O -> Guanine + D-Ribose in the cytosol. Gnnuc (EC 3.2.2.8), encoded by WP_092883337.1.
- ATP + IDP -> ADP + ITP in the cytosol. Nucleoside diphosphate kinase  ATPIDP (EC 2.7.4.6), encoded by WP_092887495.1.
Subsystem: Purine metabolism

- 2 Reduced glutathione + Hydrogen peroxide -> Oxidized glutathione + 2 H2O in the cytosol. Glutathione peridoxase (EC 1.11.1.9), encoded by WP_092883908.1.
- ATP + 2 H2O + 5-Oxoproline -> ADP + L-Glutamate + H+ + Phosphate in the cytosol. 5-Oxoproline amidohydrolase (ATP-hydrolysing) (ir) (EC 3.5.2.9), encoded by WP_092883243.1.
Subsystem: Glutathione metabolism

- CO2 + H2O <-> H+ + Bicarbonate in the cytosol. HCO3 equilibration reaction (EC 4.2.1.1), spontaneous (no gene).
Subsystem: Butanoate metabolism

- Hydroxymethylglutaryl CoA -> Acetoacetate + Acetyl-CoA in the cytosol. Hydroxymethylglutaryl-CoA lyase (EC 4.1.3.4), encoded by WP_092880824.1.
Subsystem: Terpenoid backbone biosynthesis

- Potassium [cytosol] + H+ [extracellular space] -> H+ [cytosol] + Potassium [extracellular space]. Potassium transport out via proton antiport, encoded by WP_092879660.1.
- Nitrite [cytosol] -> Nitrite [extracellular space]. Nitrite transport, extracellular, encoded by WP_092881671.1.
Subsystem: Channel-type facilitator

- H2O + Laminaribiose -> 2 D-Glucose in the cytosol. Laminaribiase, encoded by WP_092886604.1 or WP_092888525.1.
- 14 H2O + Laminarin (n=30 repeat units, beta -1,3 glc) -> 15 Laminaribiose in the extracellular space. Laminarinase (extracellular), encoded by WP_092885483.1.
Subsystem: Laminarine Metabolism

- D-Glucose 6-phosphate -> 1D-myo-Inositol 1-phosphate in the cytosol. Myo Inositol 1 phosphate synthase (EC 5.5.1.4), encoded by WP_092883173.1 or WP_092883971.1 or WP_092890428.1.
Subsystem: Inositol phosphate metabolism

- Coenzyme A + Nicotinamide adenine dinucleotide + Propanal <-> H+ + Nicotinamide adenine dinucleotide - reduced + Propanoyl-CoA in the cytosol. Methylmalonate-semialdehyde dehydrogenase (propanol) (EC 1.2.1.87), encoded by WP_092884973.1.
Subsystem: 1 2 Propanediol Catabolism

- Coenzyme A + Malonate semialdehyde + Nicotinamide adenine dinucleotide -> Acetyl-CoA + CO2 + Nicotinamide adenine dinucleotide - reduced in the cytosol. Methylmalonate-semialdehyde dehydrogenase (malonic semialdehyde) (EC 1.2.1.27), encoded by WP_092884973.1.
Subsystem: Inositol Metabolism

- Nicotinamide adenine dinucleotide + D-Mannitol -> D-Fructose + H+ + Nicotinamide adenine dinucleotide - reduced in the cytosol. Mannitol dehydrogenase (fructose) (EC 1.1.1.67), encoded by WP_092880136.1.
- Nicotinamide adenine dinucleotide + D-Mannitol <-> H+ + D-Mannose + Nicotinamide adenine dinucleotide - reduced in the cytosol. Mannitol dehydrogenase (EC 1.1.1.255), encoded by WP_092880136.1.
Subsystem: Mannitol Metabolism

- Maltoheptaose -> Maltooligosyltrehalose in the cytosol. MOTS, encoded by WP_092889953.1.
- H2O + Maltooligosyltrehalose -> Maltopentaose + Trehalose in the cytosol. MOTH, encoded by WP_092889956.1.
Subsystem: Sugar Metabolism

- ATP + Deamino-NAD+ + L-Glutamine + H2O -> AMP + L-Glutamate + H+ + Nicotinamide adenine dinucleotide + Diphosphate in the cytosol. Nicotinate-mononucleotide adenylyltransferase (EC 6.3.5.1), encoded by WP_092882956.1.
- H2O + NMN -> Phosphate + N Ribosylnicotinamide C11H15N2O5 in the cytosol. Nicotinamide ribonucleotide phosphohydrolase (EC 3.1.3.5), encoded by WP_092886303.1.
Subsystem: NAD Metabolism

- H+ + Nicotinate + 5-Phospho-alpha-D-ribose 1-diphosphate -> Nicotinate D-ribonucleotide + Diphosphate in the cytosol. NAPRTase (EC 2.4.2.11), encoded by WP_092890394.1.
Subsystem: Nicotinate and nicotinamide metabolism

- H+ + Ammonia <-> Ammonium in the cytosol. Ammomnium proton dissociation, spontaneous (no gene).
Subsystem: Other

- ATP + H2O -> ADP + H+ + Phosphate in the cytosol. Nucleoside-triphosphatase (ATP) (EC 3.6.4.9), encoded by WP_092882300.1 or WP_092883260.1 or WP_092887030.1.
- ATP + H2O -> ADP + H+ + Phosphate in the cytosol. ATP maintenance requirement (EC 3.6.1.15, 3.6.1.3, 3.6.1.5), spontaneous (no gene).
Subsystem: Biomass and maintenance functions

- H+ + Oxalate -> CO2 + Formate in the cytosol. Oxalate decarboxylase (EC 4.1.1.2), encoded by WP_092890628.1.
Subsystem: Photorespiration/Glyoxylate Degredation

- Phenylacetic acid [extracellular space] <-> Phenylacetic acid [periplasm]. Phenylacetic acid transport via outer membrane porin, encoded by WP_092886558.1.
Subsystem: Aromatic Acid Breakdown

- H+ + Pyruvate + Lipoamide -> CO2 + S-Acetyldihydrolipoamide in the cytosol. Pyruvate dehydrogenase (lipoamide) (EC 1.2.4.1), encoded by WP_092879651.1 or (WP_092889903.1 and WP_092889906.1).
- Coenzyme A + S-Acetyldihydrolipoamide <-> Acetyl-CoA + Dihydrolipoamide in the cytosol. Pyruvate dehydrogenase (dihydrolipoamide) reversible (EC 2.3.1.12), encoded by WP_092889900.1.
Subsystem: Gluconeogenesis

- ATP + Diphosphate -> ADP + Inorganic triphosphate in the cytosol. Polyphosphate kinase, encoded by WP_092882695.1 or WP_092886073.1.
- ATP + Phosphate -> ADP + Diphosphate in the cytosol. Polyphosphate kinase, encoded by WP_092882695.1.
Subsystem: Respiration

- D-4'-Phosphopantothenate + ATP + L-Cysteine -> N-((R)-4-Phosphopantothenoyl)-L-cysteine + AMP + H+ + Diphosphate in the cytosol. 4'-Phosphopantothenate:L-cysteine ligase (EC 6.3.2.5), encoded by WP_092882769.1.
Subsystem: CoA Biosynthesis

- O2 + Pyridoxine -> Hydrogen peroxide + Pyridoxal in the cytosol. Pyridoxine oxidase (EC 1.4.3.5), encoded by WP_092880708.1 or WP_092889477.1.
Subsystem: Vitamin B6 metabolism

- 2 Hydrogen peroxide + Pyridoxamine -> 2 H2O + Ammonium + 0.5 O2 + Pyridoxal in the cytosol. Pyridoxal oxidase (EC 1.4.3.5), encoded by WP_092889477.1.
Subsystem: Pyridoxine Metabolism

- H2O + Raffinose -> D-Fructose + Melibiose in the cytosol. Raffinose hydrolyzing enzyme (EC 3.2.1.26), encoded by WP_092884218.1.
Subsystem: Raffinose Metabolism

- H2O + Raffinose -> D-Fructose + Melibiose in the periplasm. Raffinose hydrolase (EC 3.2.1.26), encoded by WP_092884218.1.
Subsystem: Alternate Carbon source

- O2 + D-Ribulose 1,5-bisphosphate -> 2-Phosphoglycolate + 3-Phospho-D-glycerate + 2 H+ in the cytosol. Ribulose-bisphosphate carboxylase (EC 4.1.1.39), encoded by WP_092886440.1 and WP_092886442.1.
Subsystem: Carbon fixation

- H+ [extracellular space] + D-Sorbitol [extracellular space] -> H+ [cytosol] + D-Sorbitol [cytosol]. D sorbitol transport in via proton symport, no gene assigned.
Subsystem: Secondary transporters

- Isochorismate + Succinic semialdehyde -> 2-Succinyl-6-hydroxy-2,4-cyclohexadiene-1-carboxylate + Pyruvate in the cytosol. SHCHCS, encoded by WP_092882375.1.
- Fe2+ + Sirohydrochlorin 2 -> 2 H+ + Siroheme in the cytosol. SHCHF2, encoded by WP_092882699.1.
Subsystem: Cofactor Metabolism

- ATP [cytosol] + H2O [cytosol] + Sucrose [extracellular space] -> ADP [cytosol] + H+ [cytosol] + Phosphate [cytosol] + Sucrose [cytosol]. Sucrose transport in via ABC transport, no gene assigned.
Subsystem: SUC transport

- DTDP-L-rhamnose + Nicotinamide adenine dinucleotide phosphate <-> DTDP-4-dehydro-6-deoxy-L-mannose + H+ + Nicotinamide adenine dinucleotide phosphate - reduced in the cytosol. DTDP-4-dehydrorhamnose reductase (EC 1.1.1.133), encoded by WP_092882881.1.
Subsystem: Lipopolysaccharide biosynthesis

- Hydrogen peroxide + Reduced thioredoxin -> 2 H2O + Oxidized thioredoxin in the cytosol. Hydrogen peroxide reductase (thioredoxin) (EC 1.11.1.16), encoded by WP_092883908.1 or (WP_092651124.1 and WP_092879823.1) or (WP_092879823.1 and WP_092890736.1).
Subsystem: Cofactor and Prosthetic Group Metabolism

- 2-Oxoglutarate + L-Tryptophan <-> L-Glutamate + Indolepyruvate in the cytosol. Tryptophan transaminase (EC 2.6.1.27), encoded by WP_092883961.1 or WP_092884250.1 or WP_092884827.1.
Subsystem: Tryptophan metabolism

- H2O + UDP-N-acetyl-D-glucosamine -> N-Acetyl-D-mannosamine + H+ + UDP in the cytosol. UDP-N-acetyl-D-glucosamine 2-epimerase (Hydrolysis) (EC 5.1.3.7), encoded by WP_092880989.1 or WP_092885931.1 or WP_092886105.1.
Subsystem: Aminosugar metabolism